Phospholipid metabolism in Streptomonospora nanhaiensis

Class: Lipid metabolism. Proteins placed by automatic annotation (unreviewed entries).

Member: phosphate acyltransferase (EC 2.3.1.274). Genes: plsX (HNR12_003801, A0A853BRN3)
  a fatty acyl-[ACP] + phosphate = an acyl phosphate + holo-[ACP] [RHEA:42292]
Other members. Genes: HNR12_000864 (A0A853BJ13), HNR12_001766 (A0A853BJ54)
